Organism: Oryza alta
Source: MapMan bin assignment (PLAZA 5.0)

Genes assigned to this bin (4):
GWHGAZTO017039, GWHGAZTO039574, GWHGAZTO068765, GWHGAZTO088306

MapMan bin: Phytohormone action > ethylene > perception and signal transduction > EIN3-substrate-adaptor of SCF ubiquitin protein ligase complex (EBF)
Identifier: 11.5.2.9
Parent bin: Phytohormone action > ethylene > perception and signal transduction
